Teichoic acid biosynthesis - Lysinibacillus varians
KEGG pathway lgy00552
Organism: Lysinibacillus varians (Prokaryotes > Bacteria > Bacilli > Lysinibacillus)
Derived from the reference map by orthology, which does not show that the pathway is active here.
Class: Metabolism > Glycan biosynthesis and metabolism

[Reactions]
di-trans,poly-cis-Undecaprenyl diphosphate => di-trans,poly-cis-Undecaprenyl phosphate. di-trans,poly-cis-Undecaprenyl diphosphate + H2O <=> di-trans,poly-cis-Undecaprenyl phosphate + Orthophosphate (R05627, EC 3.6.1.27). Catalysed by undecaprenyl-diphosphatase: T479_01980; undecaprenyl-diphosphatase: T479_21690.
UDP-N-acetyl-D-glucosamine + di-trans,poly-cis-Undecaprenyl phosphate => N-Acetyl-alpha-D-glucosaminyl-diphospho-ditrans,octacis-undecaprenol. UDP-N-acetyl-D-glucosamine + di-trans,poly-cis-Undecaprenyl phosphate <=> N-Acetyl-alpha-D-glucosaminyl-diphospho-ditrans,octacis-undecaprenol + UMP (R12859, EC 2.7.8.33). Catalysed by UDP-GlcNAc:undecaprenyl-phosphate/decaprenyl-phosphate GlcNAc-1-phosphate transferase: T479_03170.
N-Acetyl-alpha-D-glucosaminyl-diphospho-ditrans,octacis-undecaprenol + UDP-N-acetyl-D-mannosamine => N-Acetyl-beta-D-mannosaminyl-(1->4)-N-acetyl-alpha-D-glucosaminyl-diphospho-ditrans,octacis-undecaprenol. UDP-N-acetyl-D-mannosamine + N-Acetyl-alpha-D-glucosaminyl-diphospho-ditrans,octacis-undecaprenol <=> N-Acetyl-beta-D-mannosaminyl-(1->4)-N-acetyl-alpha-D-glucosaminyl-diphospho-ditrans,octacis-undecaprenol + UDP (R06129, EC 2.4.1.187). Catalysed by N-acetylglucosaminyldiphosphoundecaprenol N-acetyl-beta-D-mannosaminyltransferase: T479_02950.
Phosphatidylglycerol + Glc2-DAG => GroP-Glc2DAG. Phosphatidylglycerol + Glc2-DAG <=> 1,2-Diacyl-sn-glycerol + GroP-Glc2DAG (R12900, EC 2.7.8.20). Catalysed by lipoteichoic acid synthase: T479_14715, T479_20740.
Phosphatidylglycerol + GroP-Glc2DAG => Polyglycerolphosphate lipoteichoic acid. n Phosphatidylglycerol + GroP-Glc2DAG <=> n 1,2-Diacyl-sn-glycerol + Polyglycerolphosphate lipoteichoic acid (R12901). Catalysed by lipoteichoic acid synthase: T479_14715, T479_20740.
Phosphatidylglycerol + GroP-Gal-Glc-DAG => Polyglycerolphosphate lipoteichoic acid. n Phosphatidylglycerol + GroP-Gal-Glc-DAG <=> n 1,2-Diacyl-sn-glycerol + Polyglycerolphosphate lipoteichoic acid (R12813). Catalysed by lipoteichoic acid synthase: T479_14715, T479_20740.

[Other genes on the map]
T479_14360: LytR family transcriptional regulator [K01005; EC 2.7.8.-]
T479_11065: transcriptional regulator [K01005; EC 2.7.8.-]
T479_03175: LytR family transcriptional regulator [K01005; EC 2.7.8.-]
T479_13300: transcriptional regulator [K01005; EC 2.7.8.-]
